EMBL GEMs Yersinia ruckeri Big Creek 74: Reactions with no subsystem
Organism: Yersinia ruckeri Big Creek 74
14 reactions and 13 genes.

1. Flavodoxin reductase (NADPH) (FLDR), EC 1.19.1.1, 1.19.1.
   H+ + NADPH + Flavodoxin (oxidized) - obsolete -> NADP+ + Flavodoxin (reduced) - obsolete  (cytosol)
   Genes: (fpr and fldA) or (fpr and fldB) or (bcsZ and WP_038241828.1) or (bcsZ and WP_045844284.1)

2. Glutaredoxin reductase (GRXR), EC 1.8.4.2
   Glutaredoxin (oxidized) + 2 Reduced glutathione -> Glutaredoxin (reduced) + Oxidized glutathione  (cytosol)
   Genes: YR821_RS06180 or YR821_RS08815 or grxC

3. SCYSSL (SCYSSL_1)
   2 Reduced glutathione + S-Sulfo-L-cysteine <-> L-Cysteine + Oxidized glutathione + H+ + Sulfite  (cytosol)

4. Biomass reaction (Growth)
   0.000215957 10-Formyltetrahydrofolate + 0.497466 L-Alanine + 0.000215957 S-Adenosyl-L-methionine + 0.286451 L-Arginine + 0.233442 L-Asparagine + 0.233442 L-Aspartate + 52.4155 ATP + 0.00504062 Calcium + 0.00504062 Chloride + 0.000557809 CoA + 9.68419e-05 Co2+ + 0.129292 CTP + 0.000686609 Cu2+ + 0.0886878 L-Cysteine + 0.0253397 DATP + 0.0261638 DCTP + 0.0261638 DGTP + 0.0253397 DTTP + 0.000215957 FAD + 0.00650293 Fe2+ + 0.00756142 Fe3+ + 0.254849 L-Glutamine + 0.254849 L-Glutamate + 0.59329 Glycine + 0.208303 GTP + 47.0666 H2O + 0.0917461 L-Histidine + 0.281354 L-Isoleucine + 0.189029 Potassium + 0.436303 L-Leucine + 0.332324 L-Lysine + 0.148832 L-Methionine + 0.00840103 Magnesium + 0.000215957 5,10-Methylenetetrahydrofolate + 0.000669178 Mn2+ + 9.68419e-05 Menaquinol 8 + 0.00177318 NAD+ + 0.000432883 NADP+ + 0.179414 L-Phenylalanine + 0.214074 L-Proline + 0.000215957 Pyridoxal 5'-phosphate + 0.000215957 Riboflavin + 0.208977 L-Serine + 0.004201 Sulfate + 0.000215957 5,6,7,8-Tetrahydrofolate + 0.000215957 Thiamine diphosphate + 0.245675 L-Threonine + 0.0550478 L-Tryptophan + 0.133541 L-Tyrosine + 0.0968419 Undecaprenyl-diphospho-N-acetylmuramoyl-(N-acetylglucosamine)-L-ala-D-glu-meso-2,6-diaminopimeloyl-D-ala-D-ala + 0.139553 UTP + 0.409798 L-Valine + 0.000330231 Zinc -> 52.2462 ADP + 52.2462 H+ + 52.242 Phosphate + 0.749462 Diphosphate  (cytosol)

5. Acetohydroxy acid isomeroreductase (KARA1i), EC 1.1.1.86
   (S)-2-Acetolactate + H+ + NADPH -> (R)-2,3-Dihydroxy-3-methylbutanoate + NADP+  (cytosol)
   Genes: ilvC

6. 3-ketoacyl-CoA thiolase (KAT2), EC 2.3.1.9
   3-Oxohexanoyl-CoA + CoA -> Acetyl-CoA + Butanoyl-CoA  (cytosol)
   Genes: fadI or WP_038275019.1

7. Pyruvate synthase (POR_2)
   CoA + Pyruvate + Ferredoxin (oxidized form 4:2) <-> Acetyl-CoA + CO2 + H+ + Ferredoxin (reduced form 4:2)  (cytosol)

8. 3-ketoacyl-CoA thiolase (KAT3), EC 2.3.1.9
   3-Oxooctanoyl-CoA + CoA -> Acetyl-CoA + Hexanoyl-CoA (n-C6:0CoA)  (cytosol)
   Genes: fadI or WP_038275019.1

9. 3-ketoacyl-CoA thiolase (KAT4), EC 2.3.1.9
   3-Oxodecanoyl-CoA + CoA -> Acetyl-CoA + Octanoyl-CoA (n-C8:0CoA)  (cytosol)
   Genes: fadI or WP_038275019.1

10. 3-ketoacyl-CoA thiolase (KAT5), EC 2.3.1.9
   3-Oxododecanoyl-CoA + CoA -> Acetyl-CoA + Decanoyl-CoA (n-C10:0CoA)  (cytosol)
   Genes: fadI or WP_038275019.1

11. 3-ketoacyl-CoA thiolase (KAT6), EC 2.3.1.9
   3-Oxotetradecanoyl-CoA + CoA -> Acetyl-CoA + Dodecanoyl-CoA (n-C12:0CoA)  (cytosol)
   Genes: fadI or WP_038275019.1

12. 3-ketoacyl-CoA thiolase (KAT7), EC 2.3.1.9
   3-Oxohexadecanoyl-CoA + CoA -> Acetyl-CoA + Tetradecanoyl-CoA (n-C14:0CoA)  (cytosol)
   Genes: fadI or WP_038275019.1

13. Phosphonate hydrogenase (periplasm) (PPTHpp)
   H2O + Phosphonate -> H2 + Phosphate  (periplasm)

14. Succinyldiaminopimelate transaminase (SDPTAi), EC 2.6.1.17
   L-Glutamate + N-Succinyl-2-L-amino-6-oxoheptanedioate -> 2-Oxoglutarate + N-Succinyl-LL-2,6-diaminoheptanedioate  (cytosol)
   Genes: WP_038275797.1

Genes: fpr, fldA, fldB, bcsZ, WP_038241828.1, WP_045844284.1, YR821_RS06180, YR821_RS08815, grxC, ilvC, fadI, WP_038275019.1, WP_038275797.1